Methylglyoxal degradation in Porcisia hertigi

Class: Secondary metabolite metabolism. Proteins placed by automatic annotation (unreviewed entries).

Sub-pathway: (R)-lactate from methylglyoxal
Step 1 of 2: lactoylglutathione lyase (EC 4.4.1.5). Genes: JKF63_01301 (A0A836HG90)
  (R)-S-lactoylglutathione = methylglyoxal + glutathione [RHEA:19069]
